RNA processing > pre-mRNA splicing > U2-type-intron-specific major spliceosome > U1 small nuclear ribonucleoprotein particle (snRNP) > protein factor (U1-70K)
Carpinus fangiana, MapMan bin assignment (PLAZA 5.0)

Identifier: 16.2.1.1.1
Parent bin: RNA processing > pre-mRNA splicing > U2-type-intron-specific major spliceosome > U1 small nuclear ribonucleoprotein particle (snRNP)

Genes assigned to this bin (2):
- Cfa004298
- Cfa025930
